UDP-α-D-xylose biosynthesis

Organism: Zea mays CML69
Source: MaizeGDB_E2P2_CML69 E2P2 pathway table (computationally predicted pathway/genome database)

Steps:
[UDP-α-D-glucuronate biosynthesis (from UDP-glucose)]
1. UDP-α-D-glucose + H2O + 2 NAD+ => UDP-α-D-glucuronate + 2 NADH + 3 H+ (EC 1.1.1.22; UGD-RXN)
   enzyme: UDP-glucose 6-dehydrogenase, encoded by Zm00020ab050770, Zm00020ab058430, Zm00020ab217590
2. UDP-α-D-glucuronate + H+ => UDP-α-D-xylose + CO2 (EC 4.1.1.35; UDP-GLUCURONATE-DECARBOXYLASE-RXN)
   enzyme: UDP-glucuronate decarboxylase, encoded by Zm00020ab013180, Zm00020ab131420, Zm00020ab139000, Zm00020ab149910, Zm00020ab289850, Zm00020ab351260, Zm00020ab367340, Zm00020ab373150, Zm00020ab402920, Zm00020ab403120

Genes (13): Zm00020ab050770, Zm00020ab058430, Zm00020ab217590, Zm00020ab013180, Zm00020ab131420, Zm00020ab139000, Zm00020ab149910, Zm00020ab289850, Zm00020ab351260, Zm00020ab367340, Zm00020ab373150, Zm00020ab402920, Zm00020ab403120

Identifier: PWY-4821
Synonyms: UDP-xylose biosynthesis; UDP-D-xylose biosynthesis
Pathway class: UDP-sugar Biosynthesis
Sub-pathways: UDP-α-D-glucuronate biosynthesis (from UDP-glucose)
Linked pathways: UDP-α-D-glucose -> UDP-α-D-glucose biosynthesis I
Evidence in the reference record: computational

Summary (from the reference record of this pathway):
General Information: UDP-xylose (UDP-Xyl) is a nucleotide sugar involved in the synthesis of diverse plant cell wall hemicellulose (xyloglucan, xylan) and minor plant metabolites. Moreover, UDP-Xyl is required for the synthesis of glycoproteins, animal proteoglycans and fungal polysaccharides (for review see [PMID 12481102]). This Pathway in Plants: In plants, the biosynthesis of UDP-Xyl occurs both in the cytosol and in membrane-bound compartments. The major biosynthesis route occurs through the conversion of UDP-glucose (UDP-Glc). This conversion involves two enzymatic steps: the oxidation of UDP-Glc to UDP-glucuronate (UDP-GlcA) by a UDP-Glc dehydrogenase and the subsequent decarboxylation to UDP-Xyl by a UDP-GlcA decarboxylase. Regulation of these enzymes is important in understanding the partitioning of carbon into hemicellulose away from starch, sucrose and cellulose, which are irreversible processes. Biochemical evidence suggests that the timing of expression of UDP-Glc dehydrogenase and to some extent that of UDP-GlcA decarboxylase may control the flux of carbon into hemicellulose in vascular differentiating tissues. Key Notes on the Enzymes: In plants, two different types of UDP-Glc dehydrogenases have been identified so far: the first type, exemplified by the UDP-Glc dehydrogenase isolated from soybean nodules [PMID 8938413], has a unique catalytic activity towards UDP-Glc (EC 1.1.1.22); the second type exemplified by the mammalian-like tobacco dehydrogenase [PMID 15821883] has dual dehydrogenase activities towards UDP-Glc (EC 1.1.1.22) and ethanol (EC 1.1.1.1). Similarly, biochemical analysis of UDP-glucuronate decarboxylases suggests that this enzyme may come in different forms [PMID 15821883].
